# RNA processing > pre-RNA splicing > spliceosome-associated non-snRNP MOS4-associated complex (MAC) > core components > component MAC3

Organism: Beta vulgaris subsp. vulgaris
Source: MapMan bin assignment (MapMan store resource 534)

Genes assigned to this bin (1):
- bv3_048280_whng

Identifier: 16.1.3.1.4
Parent bin: RNA processing > pre-RNA splicing > spliceosome-associated non-snRNP MOS4-associated complex (MAC) > core components
